RNA polymerase - Setaria italica (foxtail millet)
KEGG pathway sita03020
Organism: Setaria italica (foxtail millet) (Eukaryotes > Plants > Monocots > Grass family)
Genes are placed on KEGG's reference pathway by orthology. The organism may not use every step.
Class: Genetic Information Processing > Transcription

Genes:
rpoB (19526769): RNA polymerase beta subunit [K03043; EC 2.7.7.6]
rpoC1 (19526770): RNA polymerase beta [K03046; EC 2.7.7.6]
rpoC2 (19526771): RNA polymerase beta' subunit [K03046; EC 2.7.7.6]
rpoA (19526820): RNA polymerase alpha subunit [K03040; EC 2.7.7.6]
101780789: DNA-directed RNA polymerase II subunit RPB2 [K03010; EC 2.7.7.6]
101770061: DNA-directed RNA polymerase II subunit 1 [K03006; EC 2.7.7.6]
106804399: DNA-directed RNA polymerase II subunit 1 [K03006; EC 2.7.7.6]
101776853: LOW QUALITY PROTEIN: DNA-directed RNA polymerase II subunit 1 [K03006; EC 2.7.7.6]
101760622: DNA-directed RNA polymerases II, IV and V subunit 3 [K03011]
101782065: DNA-directed RNA polymerases II, IV and V subunit 11 [K03008]
101785531: DNA-directed RNA polymerases II, IV and V subunit 11 [K03008]
101779103: DNA-directed RNA polymerase II subunit 4 [K03012]
101763008: DNA-directed RNA polymerase II subunit 4 isoform X1 [K03012]
101765044: DNA-directed RNA polymerase II subunit 4 [K03012]
101768987: DNA-directed RNA polymerases IV and V subunit 4 [K03012]
105914075: DNA-directed RNA polymerase II subunit 4 [K03012]
101769176: DNA-directed RNA polymerase II subunit RPB7 [K03015]
101761561: DNA-directed RNA polymerases II, IV and V subunit 9A [K03017]
101771454: DNA-directed RNA polymerases II, IV and V subunit 9B [K03017]
101763855: DNA-directed RNA polymerases II, IV and V subunit 9B [K03017]
101784302: DNA-directed RNA polymerases II, IV and V subunit 9B [K03017]
101762596: DNA-directed RNA polymerase III subunit 2 [K03021; EC 2.7.7.6]
101755203: DNA-directed RNA polymerase III subunit 1 [K03018; EC 2.7.7.6]
101754829: DNA-directed RNA polymerases I and III subunit RPAC2 [K03020]
101786403: DNA-directed RNA polymerases I and III subunit RPAC2 [K03020]
101781360: DNA-directed RNA polymerases I and III subunit RPAC1 [K03027]
101759935: DNA-directed RNA polymerases I and III subunit rpac1 [K03027]
101777320: DNA-directed RNA polymerase III subunit rpc3 [K03023]
101786879: uncharacterized protein LOC101786879 [K03026]
101782758: DNA-directed RNA polymerase III subunit RPC4 isoform X1 [K03026]
101781626: uncharacterized protein LOC101781626 isoform X2 [K03026]
101766969: uncharacterized protein LOC101766969 [K14721]
101766580: DNA-directed RNA polymerase III subunit RPC6 [K03025]
101763257: LOW QUALITY PROTEIN: DNA-directed RNA polymerase III subunit RPC6-like [K03025]
101753747: glutamic acid-rich protein [K03024]
101754148: DNA-directed RNA polymerase III subunit rpc8 isoform X2 [K03022]
101784559: uncharacterized protein LOC101784559 [K25304]
101782188: DNA-directed RNA polymerase III subunit RPC10 [K03019]
101753676: DNA-directed RNA polymerase I subunit 1 [K02999; EC 2.7.7.6]
101758640: DNA-directed RNA polymerase I subunit RPA12 [K03000]
101768963: DNA polymerase epsilon subunit C [K03004]
101760096: uncharacterized protein LOC101760096 [K03005]
101770431: DNA-directed RNA polymerases II and IV subunit 5A [K03013]
101768155: DNA-directed RNA polymerases II and IV subunit 5A [K03013]
101775203: DNA-directed RNA polymerases II and IV subunit 5A [K03013]
101768881: DNA-directed RNA polymerase V subunit 5A [K03013]
101756433: DNA-directed RNA polymerase V subunit 5A-like [K03013]
101769946: DNA-directed RNA polymerases II, IV and V subunit 6A [K03014]
101753098: DNA-directed RNA polymerases II, IV and V subunit 6A [K03014]
101771355: DNA-directed RNA polymerases II and V subunit 8A [K03016]
111258493: DNA-directed RNA polymerases II, IV and V subunit 8B-like [K03016]
101768486: DNA-directed RNA polymerases I, II, and III subunit RPABC5 [K03007]
101778151: DNA-directed RNA polymerase IV subunit 1 isoform X1 [K16250; EC 2.7.7.6]
101773134: DNA-directed RNA polymerase V subunit 1 [K16251; EC 2.7.7.6]
101755487: DNA-directed RNA polymerases IV and V subunit 2 [K16252; EC 2.7.7.6]
101774768: DNA-directed RNA polymerase D subunit 2b [K16252; EC 2.7.7.6]
101786267: DNA-directed RNA polymerase V subunit 7 [K16253]
